Aromatic Compound degradation in Sphingomonas mucosissima DSM 17494
Subsystem of EMBL GEMs Sphingomonas mucosissima DSM 17494, a genome-scale metabolic model of Sphingomonas mucosissima DSM 17494. It holds 5 reactions and 5 genes.
The model file names no subsystems; reactions are grouped by the subsystem or pathway that their identifiers have in BiGG, VMH, KEGG or MetaCyc, so a group may be only a fragment of its pathway.

1. Benzoylsuccinyl-CoA thiolase
   CoA + 4 H+ + O-Succinylbenzoyl-CoA ⇌ Succinyl-CoA + Benzoyl-CoA  (cytosol)

2. Succinyl:4-hydroxybenzoate CoA transferase
   4-Hydroxybenzoate + Succinyl-CoA ⇌ Succinate + 4 hydroxybenoyl CoA  (cytosol)

3. 4-hydroxybenzoylCoA reducatse
   6 H+ + 4 hydroxybenoyl CoA + Ferredoxin (reduced form 4:2) → H2O + Benzoyl-CoA + Ferredoxin (oxidized form 4:2)  (cytosol)
   Genes: WP_088333935.1 and WP_088333993.1 and WP_088333994.1

4. Benzyl alcohol dehydrogenase, EC 1.1.1.90
   NAD+ + Benzyl alcohol ⇌ H+ + NADH + Benzaldehyde  (cytosol)
   Genes: WP_088333261.1 or WP_088334095.1

5. Benzaldehyde dehydrogenase, EC 1.2.1.29
   H2O + NAD+ + Benzaldehyde → 2 H+ + NADH + Benzoate  (cytosol)